Sulfur metabolism - Novosphingobium humi
KEGG pathway nhum00920
Organism: Novosphingobium humi (Prokaryotes > Bacteria > Alphaproteobacteria > Novosphingobium)
The steps and any description are KEGG's general ones. This genome's genes are matched to them by orthology.
Only part of this genome's gene assignments is listed here.
Class: Metabolism > Energy metabolism

Cysteine biosynthesis, serine => cysteine (module M00021, complete in this genome)
(1) L-Serine => O-Acetyl-L-serine. L-Serine + Acetyl-CoA <=> O-Acetyl-L-serine + CoA (R00586, EC 2.3.1.30). Catalysed by serine O-acetyltransferase: PQ457_08475, PQ457_09950.
(2) O-Acetyl-L-serine + Hydrogen sulfide => L-Cysteine. O-Acetyl-L-serine + Hydrogen sulfide <=> L-Cysteine + Acetate (R00897, EC 2.5.1.47). Catalysed by cysteine synthase: PQ457_03070, PQ457_03475, cysK (PQ457_13985).

Assimilatory sulfate reduction, sulfate => H2S (module M00176, partly present)
(1) Sulfate <=> Adenylyl sulfate. ATP + Sulfate <=> Diphosphate + Adenylyl sulfate (R00529, EC 2.7.7.4). Catalysed by bifunctional enzyme CysN/CysC: cysN (PQ457_00580); sulfate adenylyltransferase subunit 2: cysD (PQ457_00585).
(2) Adenylyl sulfate => 3'-Phosphoadenylyl sulfate. ATP + Adenylyl sulfate <=> ADP + 3'-Phosphoadenylyl sulfate (R00509, EC 2.7.1.25). Catalysed by bifunctional enzyme CysN/CysC: cysN.
(3) 3'-Phosphoadenylyl sulfate => Sulfite. Thioredoxin + 3'-Phosphoadenylyl sulfate <=> Thioredoxin disulfide + Sulfite + Adenosine 3',5'-bisphosphate (R02021, EC 1.8.4.8). Catalysed by phosphoadenosine phosphosulfate reductase: PQ457_03610.
(4) Sulfite <=> Hydrogen sulfide. Hydrogen sulfide + 3 NADP+ + 3 H2O <=> Sulfite + 3 NADPH + 3 H+ (R00858, EC 1.8.1.2). Catalysed by sulfite reductase (NADPH) hemoprotein beta-component: PQ457_03620.

Further reactions
  3-(Methylthio)propanoyl-CoA => 3-(Methylthio)acryloyl-CoA. 3-(Methylthio)propanoyl-CoA + Acceptor <=> 3-(Methylthio)acryloyl-CoA + Reduced acceptor (R11130, EC 1.3.99.41). Catalysed by 3-(methylsulfanyl)propanoyl-CoA dehydrogenase: PQ457_13810.
  Thiosulfate => Sulfate. Thiosulfate + 5 H2O + 8 Ferricytochrome c <=> 2 Sulfate + 8 Ferrocytochrome c + 10 H+ (R10151). Catalysed by sulfur-oxidizing protein SoxY: PQ457_09280.
  3'-Phosphoadenylyl sulfate => Adenylyl sulfate. 3'-Phosphoadenylyl sulfate + H2O <=> Adenylyl sulfate + Orthophosphate (R00508, EC 3.1.3.7). Catalysed by 3'(2'), 5'-bisphosphate nucleotidase: PQ457_00570.
  O-Succinyl-L-homoserine + Hydrogen sulfide => Succinate + L-Homocysteine. O-Succinyl-L-homoserine + Hydrogen sulfide <=> L-Homocysteine + Succinate (R01288, EC 2.5.1.-). Catalysed by O-succinylhomoserine sulfhydrylase: PQ457_12285.
  Hydrogen sulfide => Polysulfide. n Hydrogen sulfide + n Quinone <=> Polysulfide + n Hydroquinone (R10152, EC 1.8.5.4). Catalysed by sulfide:quinone oxidoreductase: PQ457_18170.
  Thiosulfate => Sulfite. Thiosulfate + Cyanide ion <=> Sulfite + Thiocyanate (R01931, EC 2.8.1.1). Catalysed by thiosulfate/3-mercaptopyruvate sulfurtransferase: sseA (PQ457_03755).
  L-Homoserine => O-Succinyl-L-homoserine. Succinyl-CoA + L-Homoserine <=> CoA + O-Succinyl-L-homoserine (R01777, EC 2.3.1.46). Catalysed by homoserine O-acetyltransferase/O-succinyltransferase: PQ457_12565.
  Alkanesulfonate => Sulfite. Alkanesulfonate + Reduced FMN + Oxygen <=> Aldehyde + FMN + Sulfite + H2O (R07210, EC 1.14.14.5). Catalysed by FMN reductase: PQ457_18050; alkanesulfonate monooxygenase: PQ457_16855, PQ457_16865.
  Methanesulfonic acid => Sulfite. Methanesulfonic acid + Reduced FMN + Oxygen <=> FMN + Sulfite + H2O + Formaldehyde (R10206, EC 1.14.14.34, 1.14.14.5). Catalysed by FMN reductase: PQ457_18050; alkanesulfonate monooxygenase: PQ457_16855, PQ457_16865.

Modules complete in this genome
  Cysteine biosynthesis, serine => cysteine (M00021)
